Sodalis sp. RH16
================

Carbohydrate-active enzymes of this genome, by CAZy family (locus or protein name [GenBank protein]).
Taxonomy ID: 3394331
Lineage: cellular organisms; Bacteria; Pseudomonadati; Pseudomonadota; Gammaproteobacteria; Enterobacterales; Bruguierivoracaceae; Sodalis; unclassified Sodalis (in: enterobacteria)
Glycoside Hydrolases (GH) in 54 proteins; GlycosylTransferases (GT) in 57 proteins; Carbohydrate Esterases (CE) in 5 proteins; Carbohydrate-Binding Modules (CBM) in 9 proteins

GH1 (4): ACL2XJ_00490 [XNW40804.1]; ACL2XJ_19085 [XNW39082.1]; ACL2XJ_16590 [XNW38611.1]; ACL2XJ_19585 [XNW39174.1]
GH2 (1): ACL2XJ_27805 [XNW40680.1]
GH3 (3): ACL2XJ_15730 (BglX) [XNW38460.1]; ACL2XJ_12855 [XNW43058.1]; ACL2XJ_16800 (NagZ) [XNW38651.1]
GH8 (1): ACL2XJ_08610 [XNW42282.1]
GH13 (4): ACL2XJ_18030 (TreC) [XNW38887.1]; ACL2XJ_18740 (TreY) [XNW39020.1]; ACL2XJ_05240 [XNW41670.1]; ACL2XJ_10150 [XNW43394.1]
GH15 (1): ACL2XJ_04730 [XNW41576.1]
GH19 (2): ACL2XJ_23580 [XNW39920.1]; ACL2XJ_07345 [XNW42050.1]
GH23 (5): ACL2XJ_11965 (MltC) [XNW42892.1]; ACL2XJ_17290 [XNW38745.1]; ACL2XJ_27960 (MltF) [XNW43572.1]; ACL2XJ_02165 (SltY) [XNW43319.1]; ACL2XJ_04265 [XNW41489.1]
GH23+CBM50+CBM50 (1): ACL2XJ_01025 (MltD) [XNW40904.1]
GH24 (1): ACL2XJ_14035 [XNW43282.1]
GH31 (3): ACL2XJ_05235 [XNW41669.1]; ACL2XJ_04555 (YicI) [XNW41542.1]; ACL2XJ_18185 [XNW38916.1]
GH32 (1): ACL2XJ_18450 [XNW38967.1]
GH37 (2): ACL2XJ_08380 (TreF) [XNW42239.1]; ACL2XJ_13405 (TreA) [XNW43159.1]
GH39 (1): ACL2XJ_26050 [XNW40368.1]
GH43 (1): ACL2XJ_01725 [XNW41022.1]
GH73 (1): ACL2XJ_24140 (FlgJ) [XNW40025.1]
GH77 (2): ACL2XJ_05145 (MalQ) [XNW41653.1]; ACL2XJ_10080 (MalQ) [XNW42545.1]
GH88 (3): ACL2XJ_10055 [XNW42540.1]; ACL2XJ_02690 [XNW41198.1]; ACL2XJ_13950 [XNW43265.1]
GH102 (1): ACL2XJ_12815 (MltA) [XNW43051.1]
GH103 (2): ACL2XJ_20135 (MltB) [XNW39278.1]; ACL2XJ_23045 [XNW39819.1]
GH127 (1): ACL2XJ_04685 [XNW41567.1]
GH186 (2): ACL2XJ_04645 [XNW41559.1]; ACL2XJ_16600 [XNW38613.1]
GHnc (4): ACL2XJ_03355 [XNW41317.1]; ACL2XJ_19230 [XNW39111.1]; ACL2XJ_03385 [XNW41323.1]; ACL2XJ_24520 [XNW40091.1]
GT2 (16): ACL2XJ_26055 [XNW40369.1]; ACL2XJ_11935 [XNW42887.1]; ACL2XJ_27120 [XNW40565.1]; ACL2XJ_02170 [XNW41106.1]; ACL2XJ_14830 [XNW38300.1]; ACL2XJ_03805 [XNW41399.1]; ACL2XJ_07150 [XNW42014.1]; ACL2XJ_25960 [XNW40352.1]; ACL2XJ_07130 [XNW42010.1]; ACL2XJ_16605 (MdoH) [XNW38614.1]; ACL2XJ_11860 (ArnC) [XNW42874.1]; ACL2XJ_25440 (BcsA) [XNW40255.1]; ACL2XJ_07410 [XNW42063.1]; ACL2XJ_18415 [XNW38960.1]; ACL2XJ_08630 (BcsA) [XNW42286.1]; ACL2XJ_07400 (fragment) [XNW42061.1]
GT2+GT121 (1): ACL2XJ_26570 [XNW40466.1]
GT4 (7): ACL2XJ_07125 [XNW42009.1]; ACL2XJ_07140 [XNW42012.1]; ACL2XJ_25920 [XNW40344.1]; ACL2XJ_26060 [XNW40370.1]; ACL2XJ_18410 [XNW38959.1]; ACL2XJ_07415 [XNW42064.1]; ACL2XJ_25915 [XNW40343.1]
GT4+GT4 (1): ACL2XJ_25935 [XNW40347.1]
GT4+GT4+GT4 (1): ACL2XJ_25970 [XNW40354.1]
GT5 (1): ACL2XJ_09845 (GlgA) [XNW42504.1]
GT8 (1): ACL2XJ_19720 [XNW39199.1]
GT9 (5): ACL2XJ_04860 [XNW41599.1]; ACL2XJ_07100 (RfaC) [XNW42004.1]; ACL2XJ_07095 (RfaF) [XNW42003.1]; ACL2XJ_07115 (fragment) [XNW42007.1]; ACL2XJ_07135 (RfaQ) [XNW42011.1]
GT19 (1): ACL2XJ_12985 (LpxB) [XNW43082.1]
GT20 (1): ACL2XJ_24280 (OtsA) [XNW40049.1]
GT26 (1): ACL2XJ_09610 (WecG) [XNW42462.1]
GT28 (1): ACL2XJ_01835 (MurG) [XNW41043.1]
GT30 (1): ACL2XJ_07145 (WaaA) [XNW42013.1]
GT35 (2): ACL2XJ_09850 (GlgP) [XNW42505.1]; ACL2XJ_10075 (MalP) [XNW42544.1]
GT51 (4): ACL2XJ_10215 (MrcA) [XNW42569.1]; ACL2XJ_01565 (MrcB) [XNW40994.1]; ACL2XJ_11210 (MtgA) [XNW42751.1]; ACL2XJ_18880 (PbpC) [XNW39046.1]
GT56 (1): ACL2XJ_09600 [XNW42460.1]
GT73 (1): ACL2XJ_07105 [XNW42005.1]
GT81 (1): ACL2XJ_24310 [XNW40055.1]
GT83 (1): ACL2XJ_11875 (ArnT) [XNW43411.1]
GT84+GH189+GH94 (1): ACL2XJ_23935 [XNW39987.1]
GT119 (2): ACL2XJ_14990 (MrdB) [XNW38330.1]; ACL2XJ_01840 (FtsW) [XNW41044.1]
GT120 (1): ACL2XJ_09605 (WzyE) [XNW42461.1]
GT121 (1): ACL2XJ_07110 [XNW42006.1]
GT122 (1): ACL2XJ_26065 [XNW40371.1]
GTnc (2): ACL2XJ_26040 [XNW40366.1]; ACL2XJ_00005 [XNW40714.1]
CE4 (2): ACL2XJ_00975 (PuuE) [XNW40896.1]; ACL2XJ_18130 [XNW38906.1]
CE9 (2): ACL2XJ_15135 (NagA) [XNW38351.1]; ACL2XJ_00390 [XNW40785.1]
CE11 (1): ACL2XJ_01805 (LpxC) [XNW41037.1]
CBM34+GH13 (1): ACL2XJ_08470 (MalZ) [XNW42255.1]
CBM48+GH13 (3): ACL2XJ_18735 (TreZ) [XNW39019.1]; ACL2XJ_09835 (GlgX) [XNW43392.1]; ACL2XJ_13305 (GlgX) [XNW43423.1]
CBM50 (3): ACL2XJ_23830 (MepM) [XNW39968.1]; ACL2XJ_01340 (NlpD) [XNW40952.1]; ACL2XJ_02670 (AmiB) [XNW41194.1]
CBMnc+GH13 (1): ACL2XJ_09830 (GlgB) [XNW42502.1]